Protein homeostasis > ubiquitin-proteasome system > ubiquitin-fold protein deconjugation > ubiquitin deconjugation > UCH deubiquitinase activities > deubiquitinase (UCH1/2)
Oryza alta, MapMan bin assignment (PLAZA 5.0)

Identifier: 19.2.3.1.3.1
Parent bin: Protein homeostasis > ubiquitin-proteasome system > ubiquitin-fold protein deconjugation > ubiquitin deconjugation > UCH deubiquitinase activities

Genes assigned to this bin (4):
- GWHGAZTO016833
- GWHGAZTO021491
- GWHGAZTO068572
- GWHGAZTO073106
